Selenocysteinyl-tRNA(Sec) biosynthesis in Stenotrophomonas daejeonensis

Class: Aminoacyl-tRNA biosynthesis. Proteins placed by automatic annotation (unreviewed entries).

Sub-pathway: L-seryl-tRNA(Sec) from L-serine and tRNA(Sec)
Step 1 of 1: serine--tRNA ligase (EC 6.1.1.11). Genes: serS (ABB34_06775, A0A0R0E7H0)
  tRNA(Ser) + L-serine + ATP = L-seryl-tRNA(Ser) + AMP + diphosphate + H(+) [RHEA:12292]
  tRNA(Sec) + L-serine + ATP = L-seryl-tRNA(Sec) + AMP + diphosphate + H(+) [RHEA:42580]
